Organism: Formicarius rufipectus. Proteins placed by automatic annotation (unreviewed entries).

Sub-pathway: glutathione from L-cysteine and L-glutamate
Step 1 of 2: glutamate--cysteine ligase (EC 6.3.2.2). Genes: Gclc (FORRUF_R00743, A0A7L0NEV0)
  L-cysteine + L-glutamate + ATP = gamma-L-glutamyl-L-cysteine + ADP + phosphate + H(+) [RHEA:13285]
Step 2 of 2: glutathione synthase (EC 6.3.2.3). Genes: Gss (FORRUF_R05397, A0A7L0NUL0)
  gamma-L-glutamyl-L-cysteine + glycine + ATP = glutathione + ADP + phosphate + H(+) [RHEA:13557]
  gamma-L-glutamyl-(2S)-2-aminobutanoate + glycine + ATP = ophthalmate + ADP + phosphate + H(+) [RHEA:72075]

Not placed at a step:
Other members. Genes: Gclm (FORRUF_R09615, A0A7L0NHI3)

Pathway: glutathione biosynthesis (sulfur metabolism) in Formicarius rufipectus.
